Mannose type O-glycan biosynthesis - Cebus imitator (Panamanian white-faced capuchin)
KEGG pathway cimi00515
Organism: Cebus imitator (Panamanian white-faced capuchin) (Eukaryotes > Animals > Mammals > Primates)
Genes are placed on KEGG's reference pathway by orthology. The organism may not use every step.
Class: Metabolism > Glycan biosynthesis and metabolism

O-glycan biosynthesis, mannose type (core M3) (module M00872, complete in this genome)
Step 1: Dolichyl phosphate D-mannose + [Protein]-L-serine => (Man)1 (Ser/Thr)1. Dolichyl phosphate D-mannose + [Protein]-L-serine <=> Dolichyl phosphate + G13027 (R07620, EC 2.4.1.109). Catalysed by dolichyl-phosphate-mannose-protein mannosyltransferase: POMT1 (108282980), POMT2 (108304406).
Step 2: (Man)1 (Ser/Thr)1 => (GlcNAc)1 (Man)1 (Ser/Thr)1. UDP-N-acetyl-D-glucosamine + G13027 <=> UDP + G13087 (R11407, EC 2.4.1.312). Catalysed by protein O-mannose beta-1,4-N-acetylglucosaminyltransferase: POMGNT2 (108299965).
Step 3: (GlcNAc)1 (Man)1 (Ser/Thr)1 => O-mannose core M3. G13087 + UDP-N-acetyl-D-galactosamine <=> O-mannose core M3 + UDP (R12292, EC 2.4.1.313). Catalysed by beta-1,3-N-acetylgalactosaminyltransferase 2: B3GALNT2 (108302833).
Step 4: O-mannose core M3 => Phospho-core M3. O-mannose core M3 + ATP <=> Phospho-core M3 + ADP (R12293, EC 2.7.1.183). Catalysed by glycoprotein-mannosyl O6-kinase: POMK (108316203).
Step 5: New starting compound: CTP + D-Ribitol 5-phosphate => CDP-ribitol. CTP + D-Ribitol 5-phosphate <=> Diphosphate + CDP-ribitol (R02921, EC 2.7.7.40). Catalysed by D-ribitol-5-phosphate cytidylyltransferase: CRPPA (108303139).
Step 6: CDP-ribitol + Phospho-core M3 => (GalNAc)1 (GlcNAc)1 (Man)1 (Rib-ol)1 (P)2 (Ser/Thr)1. Phospho-core M3 + CDP-ribitol <=> G13093 + CMP (R12294, EC 2.7.8.-). Catalysed by fukutin: FKTN (108303826).
Step 7: (GalNAc)1 (GlcNAc)1 (Man)1 (Rib-ol)1 (P)2 (Ser/Thr)1 => (GalNAc)1 (GlcNAc)1 (Man)1 (Rib-ol)2 (P)3 (Ser/Thr)1. G13093 + CDP-ribitol <=> G13094 + CMP (R12295, EC 2.7.8.-). Catalysed by fukutin-related protein: FKRP (108283830).
Step 8: (GalNAc)1 (GlcNAc)1 (Man)1 (Rib-ol)2 (P)3 (Ser/Thr)1 => (GalNAc)1 (GlcNAc)1 (Man)1 (Rib-ol)2 (Xyl)1 (P)3 (Ser/Thr)1. UDP-D-xylose + G13094 <=> UDP + G13095 (R12244, EC 2.4.2.61). Catalysed by alpha-dystroglycan beta1,4-xylosyltransferase: RXYLT1 (108298190).
Step 9: (GalNAc)1 (GlcNAc)1 (Man)1 (Rib-ol)2 (Xyl)1 (P)3 (Ser/Thr)1 => (GalNAc)1 (GlcA)1 (GlcNAc)1 (Man)1 (Rib-ol)2 (Xyl)1 (P)3 (Ser/Thr)1. G13095 + UDP-D-glucuronate <=> G13096 + UDP (R12296, EC 2.4.1.-). Catalysed by beta-1,4-glucuronyltransferase 1: B4GAT1 (108310217).
Step 10: (GalNAc)1 (GlcA)1 (GlcNAc)1 (Man)1 (Rib-ol)2 (Xyl)1 (P)3 (Ser/Thr)1 => (GalNAc)1 (GlcA)1 (GlcNAc)1 (Man)1 (Rib-ol)2 (Xyl)2 (P)3 (Ser/Thr)1. G13096 + UDP-D-xylose <=> G13097 + UDP (R12297, EC 2.4.2.-). Catalysed by glycosyltransferase-like protein LARGE: LARGE1 (108286301), LARGE2 (108304878).
Step 11: (GalNAc)1 (GlcA)1 (GlcNAc)1 (Man)1 (Rib-ol)2 (Xyl)2 (P)3 (Ser/Thr)1 => (GalNAc)1 (GlcA)2 (GlcNAc)1 (Man)1 (Rib-ol)2 (Xyl)2 (P)3 (Ser/Thr)1. G13097 + UDP-D-glucuronate <=> G13098 + UDP (R12298, EC 2.4.1.-). Catalysed by glycosyltransferase-like protein LARGE: LARGE1, LARGE2.

Further reactions
(Man)1 (Ser/Thr)1 => (GlcNAc)1 (Man)1 (Ser/Thr)1. UDP-N-acetyl-D-glucosamine + G13027 <=> UDP + G13026 (R07619, EC 2.4.1.-). Catalysed by beta-1,2-N-acetylglucosaminyltransferase: POMGNT1 (108312778).
(GlcNAc)1 (Man)1 (Ser/Thr)1 => (GlcNAc)2 (Man)1 (Ser/Thr)1. UDP-N-acetyl-D-glucosamine + G13026 <=> UDP + G13028 (R07621, EC 2.4.1.-). Catalysed by mannosyl alpha-1,6-glycoprotein beta-1,6-N-acetyl-glucosaminyltransferase, isozyme B: MGAT5B (108301777).

Other genes on the map
B3GAT1 (108289551): galactosylgalactosylxylosylprotein 3-beta-glucuronosyltransferase 1 isoform X1 [K00735; EC 2.4.1.135]
ST3GAL3 (108312704): CMP-N-acetylneuraminate-beta-1,4-galactoside alpha-2,3-sialyltransferase isoform X2 [K00781; EC 2.4.3.6]
FUT9 (108311475): 4-galactosyl-N-acetylglucosaminide 3-alpha-L-fucosyltransferase 9 [K03663; EC 2.4.1.152]
FUT4 (108282443): galactoside alpha-1,3-fucosyltransferase 4 [K07632; EC 2.4.1.-]
B4GALT1 (108317680): beta-1,4-galactosyltransferase 1 isoform X1 [K07966; EC 2.4.1.22, 2.4.1.90, 2.4.1.38, 2.4.1.-]
B4GALT2 (108312712): beta-1,4-galactosyltransferase 2 [K07967; EC 2.4.1.22, 2.4.1.90, 2.4.1.38, 2.4.1.-]
B4GALT3 (108293591): beta-1,4-galactosyltransferase 3 [K07968; EC 2.4.1.90, 2.4.1.38, 2.4.1.-]
CHST10 (108317454): carbohydrate 3-sulfotransferase 10 [K09674; EC 2.8.2.-]
B3GAT2 (108318370): galactosylgalactosylxylosylprotein 3-beta-glucuronosyltransferase 2 [K10157; EC 2.4.1.135]

Modules complete in this genome
O-glycan biosynthesis, mannose type (core M3) (M00872)
